Viral life cycle - HIV-1 - Pseudescherichia vulneris
KEGG pathway pvj03250
Organism: Pseudescherichia vulneris (Prokaryotes > Bacteria > Enterobacteria > Pseudescherichia)
Derived from the reference map by orthology, which does not show that the pathway is active here.
Only part of this genome's gene assignments is listed here.
Class: Genetic Information Processing > Information processing in viruses

## Genes
  ppiA (LMA04_10855): peptidylprolyl isomerase A [K03767; EC 5.2.1.8]
